S-adenosyl-L-methionine biosynthesis in Micromonospora krabiensis

Class: Amino-acid biosynthesis. Proteins placed by automatic annotation (unreviewed entries).

Sub-pathway: S-adenosyl-L-methionine from L-methionine
Step 1 of 1: methionine adenosyltransferase (EC 2.5.1.6). Genes: metK (GA0070620_2092, A0A1C3N212)
  L-methionine + ATP + H2O = S-adenosyl-L-methionine + phosphate + diphosphate [RHEA:21080]
